Organism: Rattus norvegicus (translated from human by orthology)

Regulation collected from pathway and interaction resources:
1. Phosphorylation at Ser708 by Rps6ka1 [PhosphoSite]

Target: NP+001381828
Identifier: NP_001381828